Pathway: Pyruvate metabolism - Pandoraea fibrosis
KEGG pathway pfib00620
Organism: Pandoraea fibrosis (Prokaryotes > Bacteria > Betaproteobacteria > Pandoraea)
Projected from a reference pathway through KEGG orthologs, so not all of it need apply to this organism.
Class: Metabolism > Carbohydrate metabolism

Pyruvate oxidation, pyruvate => acetyl-CoA (module M00307, complete in this genome):
(1) Pyruvate + Thiamin diphosphate => 2-(alpha-Hydroxyethyl)thiamine diphosphate. Pyruvate + Thiamin diphosphate <=> 2-(alpha-Hydroxyethyl)thiamine diphosphate + CO2 (R00014, EC 1.2.4.1). Catalysed by pyruvate dehydrogenase E1 component: aceE (PI93_007340), aceE (PI93_017685).
(2) 2-(alpha-Hydroxyethyl)thiamine diphosphate + Enzyme N6-(lipoyl)lysine <=> [Dihydrolipoyllysine-residue acetyltransferase] S-acetyldihydrolipoyllysine + Thiamin diphosphate (R03270, EC 1.2.4.1). Catalysed by pyruvate dehydrogenase E1 component: aceE.
(3) [Dihydrolipoyllysine-residue acetyltransferase] S-acetyldihydrolipoyllysine <=> Acetyl-CoA + Enzyme N6-(dihydrolipoyl)lysine. Acetyl-CoA + Enzyme N6-(dihydrolipoyl)lysine <=> CoA + [Dihydrolipoyllysine-residue acetyltransferase] S-acetyldihydrolipoyllysine (R02569, EC 2.3.1.12). Catalysed by pyruvate dehydrogenase E2 component (dihydrolipoyllysine-residue acetyltransferase): aceF (PI93_017680).
- Alternative to steps 1-3: Pyruvate => Acetyl-CoA. Pyruvate + CoA + NAD+ <=> Acetyl-CoA + CO2 + NADH + H+ (R00209, EC 1.2.1.104). Catalysed by pyruvate dehydrogenase E1 component: aceE; dihydrolipoyl dehydrogenase: lpdA (PI93_013620), lpdA (PI93_017670); pyruvate dehydrogenase E2 component (dihydrolipoyllysine-residue acetyltransferase): aceF.
(4) Enzyme N6-(dihydrolipoyl)lysine <=> Enzyme N6-(lipoyl)lysine. Enzyme N6-(dihydrolipoyl)lysine + NAD+ <=> Enzyme N6-(lipoyl)lysine + NADH + H+ (R07618, EC 1.8.1.4). Catalysed by dihydrolipoyl dehydrogenase: lpdA.

CAM (Crassulacean acid metabolism), dark (module M00168, complete in this genome):
(1) Phosphoenolpyruvate + CO2 => Oxaloacetate. Orthophosphate + Oxaloacetate <=> H2O + Phosphoenolpyruvate + CO2 (R00345, EC 4.1.1.31). Catalysed by phosphoenolpyruvate carboxylase: PI93_021665.
(2) Oxaloacetate <=> (S)-Malate. (S)-Malate + NAD+ <=> Oxaloacetate + NADH + H+ (R00342, EC 1.1.1.37). Catalysed by malate dehydrogenase: PI93_018285.

Further reactions:
- (S)-Malate <=> Pyruvate + CO2. (S)-Malate + NADP+ <=> Pyruvate + CO2 + NADPH + H+ (R00216, EC 1.1.1.40). Catalysed by malate dehydrogenase (oxaloacetate-decarboxylating)(NADP+): PI93_006590, PI93_023265, PI93_008950.
- Acetyl-CoA <=> Acetyl phosphate. Acetyl-CoA + Orthophosphate <=> CoA + Acetyl phosphate (R00230, EC 2.3.1.8). Catalysed by phosphate acetyltransferase: pta (PI93_003595).
- Pyruvate <=> Phosphoenolpyruvate. ATP + Pyruvate + H2O <=> AMP + Phosphoenolpyruvate + Orthophosphate (R00199, EC 2.7.9.2). Catalysed by pyruvate, water dikinase: ppsA (PI93_016530).
- Phosphoenolpyruvate => Pyruvate. ATP + Pyruvate <=> ADP + Phosphoenolpyruvate (R00200, EC 2.7.1.40). Catalysed by pyruvate kinase: pyk (PI93_009980).
- Acetyl phosphate => Acetate. Acetyl phosphate + H2O <=> Acetate + Orthophosphate (R00317, EC 3.6.1.7). Catalysed by acylphosphatase: PI93_014400, PI93_005840.
- Acetate <=> Acetyl adenylate. ATP + Acetate <=> Diphosphate + Acetyl adenylate (R00316, EC 6.2.1.1). Catalysed by acetyl-CoA synthetase: PI93_020240, PI93_012865, acs (PI93_004515), PI93_013550.
- Acetyl adenylate <=> Acetyl-CoA. Acetyl adenylate + CoA <=> AMP + Acetyl-CoA (R00236, EC 6.2.1.1). Catalysed by acetyl-CoA synthetase: PI93_020240, PI93_012865, acs, PI93_013550.
- Acetyl-CoA => Acetoacetyl-CoA. 2 Acetyl-CoA <=> CoA + Acetoacetyl-CoA (R00238, EC 2.3.1.9). Catalysed by acetyl-CoA C-acetyltransferase: PI93_013805, PI93_013830, PI93_009360, PI93_001970, PI93_014170.
- Acetyl-CoA => (S)-Malate. (S)-Malate + CoA <=> Acetyl-CoA + H2O + Glyoxylate (R00472, EC 2.3.3.9). Catalysed by malate synthase: PI93_016745, PI93_000530.
- Acetate <=> Acetyl-CoA. Succinyl-CoA + Acetate <=> Acetyl-CoA + Succinate (R10343, EC 2.8.3.18). Catalysed by succinyl-CoA:acetate CoA-transferase: PI93_012165.
- Acetyl-CoA => Malonyl-CoA. ATP + Acetyl-CoA + HCO3- <=> ADP + Orthophosphate + Malonyl-CoA (R00742, EC 6.4.1.2). Catalysed by acetyl-CoA carboxylase, biotin carboxylase subunit: PI93_015335, accC (PI93_006500); acetyl-CoA carboxylase carboxyl transferase subunit alpha: PI93_018050; acetyl-CoA carboxylase carboxyl transferase subunit beta: PI93_018190; acetyl-CoA carboxylase biotin carboxyl carrier protein: PI93_006505.
- Acetyl-CoA => alpha-Isopropylmalate. alpha-Isopropylmalate + CoA <=> Acetyl-CoA + 3-Methyl-2-oxobutanoic acid + H2O (R01213, EC 2.3.3.13). Catalysed by 2-isopropylmalate synthase: leuA (PI93_003380), PI93_013100.
- (R)-Lactate => Pyruvate. (R)-Lactate + 2 Ferricytochrome c <=> Pyruvate + 2 Ferrocytochrome c + 2 H+ (R00197, EC 1.1.2.4). Catalysed by D-lactate dehydrogenase (cytochrome): PI93_008285.
- Phosphoenolpyruvate => Pyruvate. Nucleoside triphosphate + Pyruvate <=> NDP + Phosphoenolpyruvate (R02320, EC 2.7.1.40). Catalysed by pyruvate kinase: pyk.
- Oxaloacetate <=> Phosphoenolpyruvate. GTP + Oxaloacetate <=> GDP + Phosphoenolpyruvate + CO2 (R00431, EC 4.1.1.32). Catalysed by phosphoenolpyruvate carboxykinase (GTP): PI93_000810.
- Oxaloacetate <=> Phosphoenolpyruvate. ITP + Oxaloacetate <=> IDP + Phosphoenolpyruvate + CO2 (R00726, EC 4.1.1.32). Catalysed by phosphoenolpyruvate carboxykinase (GTP): PI93_000810.
- (S)-Malate <=> Fumarate. (S)-Malate <=> Fumarate + H2O (R01082, EC 4.2.1.2). Catalysed by fumarate hydratase, class I: PI93_004500; fumarate hydratase, class II: fumC (PI93_024460).
- (S)-Malate <=> Oxaloacetate. (S)-Malate + FAD <=> Oxaloacetate + FADH2 (R01257, EC 1.1.5.4). Catalysed by malate dehydrogenase (quinone): mqo (PI93_015520).
- (S)-Lactate => Pyruvate. (S)-Lactate + 2 Ferricytochrome c <=> Pyruvate + 2 Ferrocytochrome c + 2 H+ (R00196, EC 1.1.2.3). Catalysed by L-lactate dehydrogenase (cytochrome): PI93_010345.
- (S)-Lactate <=> Pyruvate. (S)-Lactate + NAD+ <=> Pyruvate + NADH + H+ (R00703, EC 1.1.1.27). Catalysed by L-lactate dehydrogenase: PI93_016095.
- Acetaldehyde <=> Acetyl-CoA. Acetaldehyde + CoA + NAD+ <=> Acetyl-CoA + NADH + H+ (R00228, EC 1.2.1.10). Catalysed by acetaldehyde dehydrogenase: PI93_020355.
- Acetaldehyde <=> Acetate. Acetaldehyde + NAD+ + H2O <=> Acetate + NADH + H+ (R00710, EC 1.2.1.3). Catalysed by aldehyde dehydrogenase (NAD+): PI93_021125, PI93_021620, PI93_004755, PI93_010870, PI93_016285.
- Acetaldehyde <=> Acetate. Acetaldehyde + NADP+ + H2O <=> Acetate + NADPH + H+ (R00711, EC 1.2.1.-). Catalysed by aldehyde dehydrogenase: PI93_005715.
- Ethanol <=> Acetaldehyde. Ethanol + NAD+ <=> Acetaldehyde + NADH + H+ (R00754, EC 1.1.1.1). Catalysed by S-(hydroxymethyl)glutathione dehydrogenase / alcohol dehydrogenase: PI93_007475; alcohol dehydrogenase: yiaY (PI93_005710).
- (R)-S-Lactoylglutathione => (R)-Lactate. (R)-S-Lactoylglutathione + H2O <=> Glutathione + (R)-Lactate (R01736, EC 3.1.2.6). Catalysed by hydroxyacylglutathione hydrolase: PI93_023705, gloB (PI93_011390).
- (R)-Lactaldehyde <=> Methylglyoxal. (R)-Lactaldehyde + NAD+ <=> Methylglyoxal + NADH + H+ (R02527, EC 1.1.1.79). Catalysed by glyoxylate/hydroxypyruvate reductase: PI93_011755, PI93_003120, PI93_001865.
- (R)-S-Lactoylglutathione <=> Methylglyoxal. (R)-S-Lactoylglutathione <=> Glutathione + Methylglyoxal (R02530, EC 4.4.1.5). Catalysed by lactoylglutathione lyase: gloA (PI93_006770).
- Ethanol => Acetaldehyde. Ethanol + Ubiquinone <=> Acetaldehyde + Ubiquinol (R09479, EC 1.1.5.5). Catalysed by alcohol dehydrogenase (quinone), cytochrome c subunit: PI93_019210.

Other genes on the map:
- PI93_007730: D-glycerate dehydrogenase [K00090; EC 1.1.1.79, 1.1.1.81, 1.1.1.215]
- PI93_004165: D-glycerate dehydrogenase [K00090; EC 1.1.1.79, 1.1.1.81, 1.1.1.215]

Compounds on the reference map, across all species:
Pyruvate; Acetyl-CoA; Acetate; Oxaloacetate; Succinate; Formate; Thiamin diphosphate; Phosphoenolpyruvate; Malonyl-CoA; Acetaldehyde; Fumarate; (S)-Malate; (S)-Lactate; Acetyl phosphate; (R)-Lactate; Acetoacetyl-CoA; (S)-Lactaldehyde; Ethanol; Methylglyoxal; (R)-Lactaldehyde; (R)-2-Hydroxybutane-1,2,4-tricarboxylate; (R)-2-Ethylmalate; alpha-Isopropylmalate; Acetylenedicarboxylate; (R)-S-Lactoylglutathione; 2-Hydroxyethylenedicarboxylate; 2-(alpha-Hydroxyethyl)thiamine diphosphate; Acetyl adenylate; 2-Propylmalate; Enzyme N6-(lipoyl)lysine; Enzyme N6-(dihydrolipoyl)lysine; [Dihydrolipoyllysine-residue acetyltransferase] S-acetyldihydrolipoyllysine

Modules complete in this genome:
- CAM (Crassulacean acid metabolism), dark (M00168)
- Pyruvate oxidation, pyruvate => acetyl-CoA (M00307)

Related pathways:
- Glycolysis / Gluconeogenesis; Citrate cycle (TCA cycle); Fatty acid biosynthesis; Alanine, aspartate and glutamate metabolism; Glycine, serine and threonine metabolism; Valine, leucine and isoleucine biosynthesis; Lysine biosynthesis; Glyoxylate and dicarboxylate metabolism; Propanoate metabolism; Butanoate metabolism; Nicotinate and nicotinamide metabolism
